Organism: Homo sapiens

Components:
- RGS10 (Regulator of G protein signaling 10, UniProt O43665)
- BBS1 (BBSome complex member BBS1, UniProt Q8NFJ9)

hu.MAP: huMAP3_11332.1
Evidence: machine learning method evidence used in automatic assertion (ECO:0008004)

Complex: Predicted complex BBS1-RGS10
Complex Portal accession: CPX-22061